Sterol biosynthesis in Digitaria exilis

Class: Steroid biosynthesis. Proteins placed by automatic annotation (unreviewed entries).

Member: 24-methylenesterol C-methyltransferase (EC 2.1.1.143). Genes: HU200_001750 (A0A835FWI9), HU200_001655 (A0A835FZV4)
  24-methylidenelophenol + S-adenosyl-L-methionine = (Z)-24-ethylidenelophenol + S-adenosyl-L-homocysteine + H(+) [RHEA:21044]
Other members. Genes: HU200_040757 (A0A835B4K7), HU200_033500 (A0A835BLI1), HU200_017185 (A0A835F6X4), HU200_002267 (A0A835FXF3), HU200_015870 (A0A835KIV8)
